Organism: Aegilops tauschii
Source: MapMan bin assignment (PLAZA 5.0)

Genes assigned to this bin (1):
- AET5Gv20026700

MapMan bin: Multi-process regulation > phosphatidylinositol and inositol phosphate system > degradation > SAC phosphoinositide phosphatase activities > SAC-group-III phosphoinositide phosphatase
Identifier: 27.5.2.7.3
Parent bin: Multi-process regulation > phosphatidylinositol and inositol phosphate system > degradation > SAC phosphoinositide phosphatase activities
